LPS lipid A biosynthesis in Vreelandella hamiltonii

Class: Bacterial outer membrane biogenesis. Proteins placed by automatic annotation (unreviewed entries).

Member: UDP-N-acetylglucosamine diphosphorylase (EC 2.7.7.23); glucosamine-1-phosphate N-acetyltransferase (EC 2.3.1.157). Genes: glmU (GCM10007157_21790, A0A8H9I2V9)
  N-acetyl-alpha-D-glucosamine 1-phosphate + UTP + H(+) = UDP-N-acetyl-alpha-D-glucosamine + diphosphate [RHEA:13509]
  alpha-D-glucosamine 1-phosphate + acetyl-CoA = N-acetyl-alpha-D-glucosamine 1-phosphate + CoA + H(+) [RHEA:13725]
Member: UDP-3-O-(3-hydroxymyristoyl)glucosamine N-acyltransferase (EC 2.3.1.191). Genes: lpxD (GCM10007157_03940, A0A8H9M6X7)
  a UDP-3-O-[(3R)-3-hydroxyacyl]-alpha-D-glucosamine + a (3R)-hydroxyacyl-[ACP] = a UDP-2-N,3-O-bis[(3R)-3-hydroxyacyl]-alpha-D-glucosamine + holo-[ACP] + H(+) [RHEA:53836]
Member: lipid-A-disaccharide synthase (EC 2.4.1.182). Genes: lpxB (GCM10007157_03970, A0A8H9ILI3)
  a lipid X + a UDP-2-N,3-O-bis[(3R)-3-hydroxyacyl]-alpha-D-glucosamine = a lipid A disaccharide + UDP + H(+) [RHEA:67828]
